One subsystem of EMBL GEMs Pseudoalteromonas espejiana ATCC 29659, a genome-scale metabolic model of Pseudoalteromonas espejiana ATCC 29659: 37 reactions and 39 genes.
The model file names no subsystems; reactions are grouped by the subsystem or pathway that their identifiers have in BiGG, VMH, KEGG or MetaCyc, so a group may be only a fragment of its pathway.

1. Acetylornithine deacetylase, EC 3.5.1.16
   N2-Acetyl-L-ornithine + H2O → Acetate + Ornithine  (cytosol)
   Genes: WP_089346936.1

2. Ornithine carbamoyltransferase, EC 2.1.3.3
   Carbamoyl phosphate + Ornithine ⇌ L-Citrulline + H+ + Phosphate  (cytosol)
   Genes: WP_089346939.1

3. Argininosuccinate synthase, EC 6.3.4.5
   L-Aspartate + ATP + L-Citrulline → AMP + N(omega)-(L-Arginino)succinate + H+ + Diphosphate  (cytosol)
   Genes: WP_004588532.1 or WP_089346940.1

4. Argininosuccinate lyase, EC 4.3.2.1
   N(omega)-(L-Arginino)succinate ⇌ L-Arginine + Fumarate  (cytosol)
   Genes: WP_089346940.1

5. Arginine decarboxylase, EC 4.1.1.19
   L-Arginine + H+ → Agmatine + CO2  (cytosol)
   Genes: WP_089348112.1 or WP_089348875.1

6. Agmatinase, EC 3.5.3.11
   Agmatine + H2O → Putrescine + Urea  (cytosol)
   Genes: WP_089346473.1 or WP_089348111.1 or WP_089349600.1

7. Spermidine synthase, EC 2.5.1.16
   S-Adenosylmethioninamine + Putrescine → 5-Methylthioadenosine + H+ + Spermidine  (cytosol)
   Genes: WP_089346249.1 or WP_089348876.1

8. Methylthioadenosine nucleosidase, EC 3.2.2.9
   5-Methylthioadenosine + H2O → 5-Methylthio-D-ribose + Adenine  (cytosol)
   Genes: WP_089346762.1

9. 5-methylthioribose kinase, EC 2.7.1.100
   5-Methylthio-D-ribose + ATP → ADP + H+ + 5-Methylthio-5-deoxy-D-ribose 1-phosphate  (cytosol)
   Genes: WP_089348951.1

10. 5-methylthioribose-1-phosphate isomerase, EC 5.3.1.23
   5-Methylthio-5-deoxy-D-ribose 1-phosphate ⇌ 5-Methylthio-5-deoxy-D-ribulose 1-phosphate  (cytosol)
   Genes: WP_089348950.1

11. 5-Methylthio-5-deoxy-D-ribulose 1-phosphate dehydratase, EC 4.2.1.109
   5-Methylthio-5-deoxy-D-ribulose 1-phosphate → H2O + 2,3-diketo-5-methylthio-1-phosphopentane  (cytosol)

12. 2,3-diketo-5-methylthio-1-phosphopentane degradation reaction
   3 H2O + 2 NAD+ + 2,3-diketo-5-methylthio-1-phosphopentane → Formate + 4 H+ + 2 NADH + Phosphate + 2-keto-4-methylthiobutyrate  (cytosol)

13. 2-keto-4-methylthiobutyrate transamination, EC 2.6.1.5, 2.6.1.57
   L-Glutamate + 2-keto-4-methylthiobutyrate → 2-Oxoglutarate + L-Methionine  (cytosol)

14. Acetylornithine transaminase, EC 2.6.1.11
   N2-Acetyl-L-ornithine + 2-Oxoglutarate ⇌ N-Acetyl-L-glutamate 5-semialdehyde + L-Glutamate  (cytosol)
   Genes: WP_089346415.1

15. N-acetyl-g-glutamyl-phosphate reductase, EC 1.2.1.38
   N-Acetyl-L-glutamate 5-semialdehyde + NADP+ + Phosphate ⇌ N-Acetyl-L-glutamyl 5-phosphate + H+ + NADPH  (cytosol)
   Genes: WP_089346937.1

16. N-acetylornithine deacetylase
   N-Acetyl-L-glutamate 5-semialdehyde + H2O → Acetate + L-Glutamate 5-semialdehyde  (cytosol)
   Genes: WP_089346936.1

17. L-glutamate 5-semialdehyde dehydratase (spontaneous)
   L-Glutamate 5-semialdehyde → 1-Pyrroline-5-carboxylate + H+ + H2O  (cytosol)
   Genes: none (spontaneous)

18. 1-pyrroline-5-carboxylate dehydrogenase, EC 1.5.1.12
   1-Pyrroline-5-carboxylate + 2 H2O + NAD+ → L-Glutamate + H+ + NADH  (cytosol)
   Genes: WP_089346967.1

19. N-acetylglutamate synthase, EC 2.3.1.1
   Acetyl-CoA + L-Glutamate → N-Acetyl-L-glutamate + CoA + H+  (cytosol)

20. Acetylglutamate kinase, EC 2.7.2.8
   N-Acetyl-L-glutamate + ATP → N-Acetyl-L-glutamyl 5-phosphate + ADP  (cytosol)
   Genes: WP_089346938.1

21. Glutamate 5-kinase, EC 2.7.2.11
   ATP + L-Glutamate → ADP + L-Glutamate 5-phosphate  (cytosol)
   Genes: WP_089348484.1 or WP_089348813.1

22. Glutamate-5-semialdehyde dehydrogenase, EC 1.2.1.41
   L-Glutamate 5-phosphate + H+ + NADPH → L-Glutamate 5-semialdehyde + NADP+ + Phosphate  (cytosol)
   Genes: WP_089348812.1

23. Pyrroline-5-carboxylate reductase, EC 1.5.1.2
   1-Pyrroline-5-carboxylate + 2 H+ + NADPH → NADP+ + L-Proline  (cytosol)
   Genes: WP_089346684.1

24. Proline dehydrogenase, EC 1.5.99.8
   FAD + L-Proline → 1-Pyrroline-5-carboxylate + FADH2 + H+  (cytosol)
   Genes: WP_089346967.1

25. Succinylornithine transaminase, EC 2.6.1.81
   2-Oxoglutarate + N2-Succinyl-L-ornithine → L-Glutamate + N2-Succinyl-L-glutamate 5-semialdehyde  (cytosol)
   Genes: WP_089346415.1 or WP_089349408.1

26. Succinylglutamic semialdehyde dehydrogenase, EC 1.2.1.71
   H2O + NAD+ + N2-Succinyl-L-glutamate 5-semialdehyde → 2 H+ + NADH + N2-Succinyl-L-glutamate  (cytosol)
   Genes: WP_089346417.1 or WP_089349692.1

27. Succinylglutamate desuccinylase, EC 3.5.1.96
   H2O + N2-Succinyl-L-glutamate → L-Glutamate + Succinate  (cytosol)
   Genes: WP_089347735.1

28. Arginine succinyltransferase, EC 2.3.1.109
   L-Arginine + Succinyl-CoA → CoA + H+ + N2-Succinyl-L-arginine  (cytosol)
   Genes: WP_089346416.1

29. Succinylarginine dihydrolase, EC 3.5.3.23
   2 H+ + 2 H2O + N2-Succinyl-L-arginine → CO2 + 2 Ammonium + N2-Succinyl-L-ornithine  (cytosol)
   Genes: WP_089346415.1 or WP_089349408.1

30. Ornithine cyclodeaminase, EC 4.3.1.12
   Ornithine → Ammonium + L-Proline  (cytosol)
   Genes: WP_089349806.1

31. Ornithine Decarboxylase, EC 4.1.1.17
   H+ + Ornithine → CO2 + Putrescine  (cytosol)
   Genes: WP_089346379.1 or WP_089349689.1

32. Adenosylmethionine decarboxylase, EC 4.1.1.50
   S-Adenosyl-L-methionine + H+ → S-Adenosylmethioninamine + CO2  (cytosol)
   Genes: WP_089346420.1

33. Aminopeptidase (pro-gly)
   H2O + L-Prolinylglycine → Glycine + L-Proline  (cytosol)
   Genes: WP_089346793.1 or WP_089347770.1 or WP_089348505.1

34. Arginine decarboxylase, EC 4.1.1.19
   L-Arginine + H+ → Agmatine + CO2  (periplasm)
   Genes: WP_089348112.1

35. Carbamoyl-phosphate synthase (glutamine-hydrolysing), EC 6.3.5.5
   2 ATP + L-Glutamine + H2O + Bicarbonate → 2 ADP + Carbamoyl phosphate + L-Glutamate + 2 H+ + Phosphate  (cytosol)
   Genes: WP_089346978.1 or WP_089347970.1 or WP_089347971.1 or (WP_089347970.1 and WP_089347971.1)

36. Succinate-semialdehyde dehydrogenase (NAD), EC 1.2.1.24
   H2O + NAD+ + Succinic semialdehyde → 2 H+ + NADH + Succinate  (cytosol)
   Genes: WP_089346544.1 or WP_089346832.1

37. Succinate-semialdehyde dehydrogenase (NADP), EC 1.2.1.79
   H2O + NADP+ + Succinic semialdehyde → 2 H+ + NADPH + Succinate  (cytosol)
   Genes: WP_089346544.1 or WP_089346832.1

Subsystem: Arginine and proline metabolism